Organism: Solanum lycopersicum
Source: MapMan bin assignment (PLAZA 5.0)

Genes assigned to this bin (2):
- LOC101252800 (uncharacterized LOC101252800)
- Solyc07g008100.4

MapMan bin: RNA biosynthesis > transcriptional regulation > transcriptional repression > PPD-KIX repressor complex > component KIX
Identifier: 15.5.51.7.2
Parent bin: RNA biosynthesis > transcriptional regulation > transcriptional repression > PPD-KIX repressor complex
